# Protein biosynthesis > organelle machinery > mitochondrial ribosome > large ribosomal subunit proteome > component mtRPL20

Organism: Triticum aestivum
Source: MapMan bin assignment (PLAZA 5.0)

Genes assigned to this bin (6):
- LOC123141322 (50S ribosomal protein L20)
- LOC123065627 (50S ribosomal protein L20)
- LOC123182716 (50S ribosomal protein L20)
- LOC123058533 (50S ribosomal protein L20)
- LOC123074718 (50S ribosomal protein L20)
- LOC123063891 (50S ribosomal protein L20)

Identifier: 17.7.1.1.19
Parent bin: Protein biosynthesis > organelle machinery > mitochondrial ribosome > large ribosomal subunit proteome
